Organism: Pogona vitticeps. Proteins placed by automatic annotation (unreviewed entries).

Sub-pathway: pyruvate from L-alanine
Step 1 of 1: alanine transaminase (EC 2.6.1.2). Genes: GPT2 (A0A6J0TCQ3), GPT (A0A6J0UPU1)
  L-alanine + 2-oxoglutarate = pyruvate + L-glutamate [RHEA:19453]

Pathway: L-alanine degradation via transaminase pathway (amino-acid degradation) in Pogona vitticeps.
